A KEGG organism pathway
Organism: Mucilaginibacter rubeus (Prokaryotes > Bacteria > Bacteroidota > Mucilaginibacter)
Derived from the reference map by orthology, which does not show that the pathway is active here.

## Reaction sequence 1
Step 1: D-Fructose 6-phosphate <=> D-Mannose 6-phosphate. D-Mannose 6-phosphate <=> D-Fructose 6-phosphate (R00772, EC 5.3.1.8). Catalysed by mannose-6-phosphate isomerase: DEO27_001805.
Step 2: D-Mannose 6-phosphate <=> D-Mannose 1-phosphate (R01818, EC 5.4.2.8). Catalysed by phosphomannomutase: glmM (DEO27_007415).
Step 3: D-Mannose 1-phosphate => GDP-mannose. GTP + D-Mannose 1-phosphate <=> Diphosphate + GDP-mannose (R00885, EC 2.7.7.13). Catalysed by mannose-1-phosphate guanylyltransferase: DEO27_009505, DEO27_012805.

## Reaction sequence 2
Step 1: GDP-mannose => GDP-4-dehydro-6-deoxy-D-mannose. GDP-mannose <=> GDP-4-dehydro-6-deoxy-D-mannose + H2O (R00888, EC 4.2.1.47). Catalysed by GDPmannose 4,6-dehydratase: gmd (DEO27_018770), gmd (DEO27_020370).
Step 2: GDP-4-dehydro-6-deoxy-D-mannose => GDP-L-fucose. GDP-L-fucose + NADP+ <=> GDP-4-dehydro-6-deoxy-D-mannose + NADPH + H+ (R05692, EC 1.1.1.271). Catalysed by GDP-L-fucose synthase: DEO27_018765.

## Further reactions
* D-Fructose => D-Fructose 6-phosphate. ATP + D-Fructose <=> ADP + D-Fructose 6-phosphate (R00760, EC 2.7.1.4). Catalysed by fructokinase: DEO27_022230, DEO27_030805.
* D-Fructose 6-phosphate => D-Fructose 1,6-bisphosphate. ATP + D-Fructose 6-phosphate <=> ADP + D-Fructose 1,6-bisphosphate (R00756, EC 2.7.1.11). Catalysed by 6-phosphofructokinase 1: pfkA (DEO27_017615), pfkA (DEO27_027290).
* D-Fructose 1,6-bisphosphate => D-Fructose 6-phosphate. D-Fructose 1,6-bisphosphate + H2O <=> D-Fructose 6-phosphate + Orthophosphate (R00762, EC 3.1.3.11). Catalysed by fructose-1,6-bisphosphatase I: DEO27_002325, DEO27_012355.
* D-Fructose 1,6-bisphosphate <=> D-Glyceraldehyde 3-phosphate. D-Fructose 1,6-bisphosphate <=> Glycerone phosphate + D-Glyceraldehyde 3-phosphate (R01068, EC 4.1.2.13). Catalysed by fructose-bisphosphate aldolase, class I: DEO27_006255; fructose-bisphosphate aldolase, class II: fbaA (DEO27_007130).
* D-Glyceraldehyde 3-phosphate <=> Glycerone phosphate (R01015, EC 5.3.1.1). Catalysed by triosephosphate isomerase (TIM): DEO27_006780.
* D-Fructose 1-phosphate <=> Glycerone phosphate + D-Glyceraldehyde (R02568, EC 4.1.2.13). Catalysed by fructose-bisphosphate aldolase, class I: DEO27_006255; fructose-bisphosphate aldolase, class II: fbaA.
* 1,4-beta-D-Mannan => D-Mannose. 1,4-beta-D-Mannan + (n-1) H2O <=> n D-Mannose (R01332, EC 3.2.1.78). Catalysed by mannan endo-1,4-beta-mannosidase: DEO27_011130, DEO27_016575.
* Fructan => D-Fructose. Fructan(n+1) + H2O <=> D-Fructose + Fructan(n) (R00879, EC 3.2.1.80). Catalysed by fructan beta-fructosidase: DEO27_000280, DEO27_030820.
* L-Rhamnose <=> L-Rhamnulose (R02437, EC 5.3.1.14). Catalysed by L-rhamnose isomerase / sugar isomerase: DEO27_016260.
* alpha-D-Glucose <=> D-Fructose (R00878, EC 5.3.1.5). Catalysed by xylose isomerase: xylA (DEO27_010195).
* D-Sorbitol => alpha-D-Glucose. D-Sorbitol + Oxygen <=> alpha-D-Glucose + Hydrogen peroxide (R11620, EC 1.1.3.41). Catalysed by alditol oxidase: DEO27_006170.
* D-Allose 6-phosphate <=> D-Allulose 6-phosphate (R09030, EC 5.3.1.6). Catalysed by ribose 5-phosphate isomerase B: rpiB (DEO27_026625).
* L-Fucose => L-Fucono-1,5-lactone. L-Fucose + NAD+ <=> L-Fucono-1,5-lactone + NADH + H+ (R08926, EC 1.1.1.122). Catalysed by D-threo-aldose 1-dehydrogenase: DEO27_011280.
* L-Fucono-1,5-lactone => L-Fuconate. L-Fucono-1,5-lactone + H2O <=> L-Fuconate (R10689, EC 3.1.1.120). Catalysed by L-fucono-1,5-lactonase: DEO27_016310.
* L-Fuconate => 2-Dehydro-3-deoxy-L-fuconate. L-Fuconate <=> 2-Dehydro-3-deoxy-L-fuconate + H2O (R03688, EC 4.2.1.68). Catalysed by L-fuconate dehydratase: DEO27_014750.
* beta-L-Fucopyranose => L-Fucono-1,5-lactone. beta-L-Fucopyranose + NADP+ <=> L-Fucono-1,5-lactone + NADPH + H+ (R13105, EC 1.1.1.435). Catalysed by L-fucose dehydrogenase: DEO27_020540.

The pathway described above: Fructose and mannose metabolism - Mucilaginibacter rubeus
KEGG pathway mrub00051
Class: Metabolism > Carbohydrate metabolism

## Modules complete in this genome
* GDP-L-Fuc biosynthesis, GDP-Man => GDP-L-Fuc (M01016)
* GDP-Man biosynthesis, Fru-6P => GDP-Man (M01000)
